A KEGG organism pathway
Organism: Odocoileus virginianus (white-tailed deer) (Eukaryotes > Animals > Mammals > Artiodactyla)
The steps and any description are KEGG's general ones. This genome's genes are matched to them by orthology.

[Reaction sequence 1]
1. L-Tryptophan => L-Formylkynurenine. L-Tryptophan + Oxygen <=> L-Formylkynurenine (R00678, EC 1.13.11.11, 1.13.11.52). Catalysed by tryptophan 2,3-dioxygenase: TDO2 (110135289); indoleamine 2,3-dioxygenase: IDO2 (110126570), IDO1 (110126581).
2. L-Formylkynurenine => L-Kynurenine. L-Formylkynurenine + H2O <=> Formate + L-Kynurenine (R01959, EC 3.5.1.9). Catalysed by arylformamidase: AFMID (110134479).
3. L-Kynurenine => 3-Hydroxy-L-kynurenine. L-Kynurenine + Oxygen + NADPH + H+ <=> 3-Hydroxy-L-kynurenine + NADP+ + H2O (R01960, EC 1.14.13.9). Catalysed by kynurenine 3-monooxygenase: KMO (110149535).
4. 3-Hydroxy-L-kynurenine => 3-Hydroxyanthranilate. 3-Hydroxy-L-kynurenine + H2O <=> 3-Hydroxyanthranilate + L-Alanine (R02668, EC 3.7.1.3). Catalysed by kynureninase: KYNU (110126924).
5. 3-Hydroxyanthranilate => 2-Amino-3-carboxymuconate semialdehyde. 3-Hydroxyanthranilate + Oxygen <=> 2-Amino-3-carboxymuconate semialdehyde (R02665, EC 1.13.11.6). Catalysed by 3-hydroxyanthranilate 3,4-dioxygenase: HAAO (110122865).
6. 2-Amino-3-carboxymuconate semialdehyde => 2-Aminomuconate semialdehyde. 2-Amino-3-carboxymuconate semialdehyde <=> 2-Aminomuconate semialdehyde + CO2 (R04323, EC 4.1.1.45). Catalysed by aminocarboxymuconate-semialdehyde decarboxylase: ACMSD (110128464).
7. 2-Aminomuconate semialdehyde => 2-Aminomuconate. 2-Aminomuconate semialdehyde + NAD+ + H2O <=> 2-Aminomuconate + H+ + NADH (R03889, EC 1.2.1.32). Catalysed by aminomuconate-semialdehyde dehydrogenase: ALDH8A1 (110130890).

[Reaction sequence 2]
1. L-Tryptophan => 5-Hydroxy-L-tryptophan. Tetrahydrobiopterin + L-Tryptophan + Oxygen <=> 5-Hydroxy-L-tryptophan + Dihydrobiopterin + H2O (R01814, EC 1.14.16.4). Catalysed by tryptophan 5-monooxygenase: TPH2 (110143880), TPH1 (110145021).
2. 5-Hydroxy-L-tryptophan => Serotonin. 5-Hydroxy-L-tryptophan <=> Serotonin + CO2 (R02701, EC 4.1.1.28). Catalysed by aromatic-L-amino-acid/L-tryptophan decarboxylase: DDC (110145554).
3. Serotonin => N-Acetylserotonin. Acetyl-CoA + Serotonin <=> CoA + N-Acetylserotonin (R02911, EC 2.3.1.87). Catalysed by arylalkylamine N-acetyltransferase: 110152081.
4. N-Acetylserotonin => Melatonin. S-Adenosyl-L-methionine + N-Acetylserotonin <=> S-Adenosyl-L-homocysteine + Melatonin (R03130, EC 2.1.1.4). Catalysed by acetylserotonin O-methyltransferase: ASMT (110146801).

[Further reactions]
* L-Tryptophan => Tryptamine. L-Tryptophan <=> Tryptamine + CO2 (R00685, EC 4.1.1.105, 4.1.1.28). Catalysed by aromatic-L-amino-acid/L-tryptophan decarboxylase: DDC.
* 3-Hydroxyanthranilate => Cinnavalininate. 2 3-Hydroxyanthranilate + 4 Oxygen <=> Cinnavalininate + 2 Superoxide + 2 Hydrogen peroxide + 2 H+ (R02670, EC 1.11.1.6). Catalysed by catalase: CAT (110149683).
* Indole-3-acetaldehyde => Indole-3-acetate. Indole-3-acetaldehyde + NAD+ + H2O <=> Indole-3-acetate + NADH + H+ (R02678, EC 1.2.1.3). Catalysed by aldehyde dehydrogenase (NAD+): ALDH3A2 (110138526), ALDH2 (110144292), ALDH1B1 (110148574); aldehyde dehydrogenase family 9 member A1: ALDH9A1 (110144632); aldehyde dehydrogenase family 7 member A1: ALDH7A1 (110128577).
* L-Tryptophan => Indolepyruvate. L-Tryptophan + H2O + Oxygen <=> Indolepyruvate + Ammonia + Hydrogen peroxide (R00677, EC 1.4.3.2). Catalysed by L-amino-acid oxidase: IL4I1 (110133146).
* L-Formylkynurenine => Formylanthranilate. L-Formylkynurenine + H2O <=> Formylanthranilate + L-Alanine (R03936, EC 3.7.1.3). Catalysed by kynureninase: KYNU.
* Formylanthranilate => Anthranilate. Formylanthranilate + H2O <=> Formate + Anthranilate (R00988, EC 3.5.1.9). Catalysed by arylformamidase: AFMID.
* L-Kynurenine => Anthranilate. L-Kynurenine + H2O <=> Anthranilate + L-Alanine (R00987, EC 3.7.1.3). Catalysed by kynureninase: KYNU.
* L-Kynurenine => 4-(2-Aminophenyl)-2,4-dioxobutanoate. L-Kynurenine + 2-Oxoglutarate <=> 4-(2-Aminophenyl)-2,4-dioxobutanoate + L-Glutamate (R01956, EC 2.6.1.7). Catalysed by kynurenine---oxoglutarate transaminase / cysteine-S-conjugate beta-lyase / glutamine---phenylpyruvate transaminase: KYAT1 (110125639), KYAT3 (110135251); kynurenine/2-aminoadipate aminotransferase: 110144387.
* 3-Hydroxy-L-kynurenine => 4-(2-Amino-3-hydroxyphenyl)-2,4-dioxobutanoate. 3-Hydroxy-L-kynurenine + 2-Oxoglutarate <=> 4-(2-Amino-3-hydroxyphenyl)-2,4-dioxobutanoate + L-Glutamate (R04171, EC 2.6.1.7). Catalysed by kynurenine---oxoglutarate transaminase / cysteine-S-conjugate beta-lyase / glutamine---phenylpyruvate transaminase: KYAT1, KYAT3; kynurenine/2-aminoadipate aminotransferase: 110144387.
* 3-Hydroxykynurenamine => 4,8-Dihydroxyquinoline. 3-Hydroxykynurenamine + Oxygen <=> 4,8-Dihydroxyquinoline + Ammonia + Hydrogen peroxide (R04907, EC 1.4.3.4). Catalysed by monoamine oxidase: MAOB (110128202), MAOA (110128203).
* 2-Oxoadipate => Glutaryl-CoA. 2-Oxoadipate + CoA + NAD+ <=> Glutaryl-CoA + CO2 + NADH + H+ (R01933, EC 1.2.1.-). Catalysed by dihydrolipoyl dehydrogenase: DLD (110130606); 2-oxoglutarate dehydrogenase E2 component (dihydrolipoamide succinyltransferase): DLST (110146198); 2-oxoadipate dehydrogenase E1 component: DHTKD1 (110136997).
* Glutaryl-CoA => Crotonoyl-CoA. Glutaryl-CoA + Electron-transferring flavoprotein <=> Crotonoyl-CoA + Reduced electron-transferring flavoprotein + CO2 (R02488, EC 1.3.8.6). Catalysed by glutaryl-CoA dehydrogenase: GCDH (110133295).
* Crotonoyl-CoA => (S)-3-Hydroxybutanoyl-CoA. (S)-3-Hydroxybutanoyl-CoA <=> Crotonoyl-CoA + H2O (R03026, EC 4.2.1.17). Catalysed by enoyl-CoA hydratase: ECHS1 (110128941); enoyl-CoA hydratase / 3-hydroxyacyl-CoA dehydrogenase / 3,2-trans-enoyl-CoA isomerase: EHHADH (110122987); enoyl-CoA hydratase / long-chain 3-hydroxyacyl-CoA dehydrogenase: HADHA (110150771).
* (S)-3-Hydroxybutanoyl-CoA => Acetoacetyl-CoA. (S)-3-Hydroxybutanoyl-CoA + NAD+ <=> Acetoacetyl-CoA + NADH + H+ (R01975, EC 1.1.1.35). Catalysed by 3-hydroxyacyl-CoA dehydrogenase: HADH (110142662); enoyl-CoA hydratase / 3-hydroxyacyl-CoA dehydrogenase / 3,2-trans-enoyl-CoA isomerase: EHHADH.
* Acetoacetyl-CoA => Acetyl-CoA. 2 Acetyl-CoA <=> CoA + Acetoacetyl-CoA (R00238, EC 2.3.1.9). Catalysed by acetyl-CoA C-acetyltransferase: ACAT2 (110126659), ACAT1 (110135966), 139032743.
* 5-Hydroxy-L-tryptophan => 5-Hydroxy-N-formylkynurenine. 5-Hydroxy-L-tryptophan + Oxygen <=> 5-Hydroxy-N-formylkynurenine (R02702, EC 1.13.11.52). Catalysed by indoleamine 2,3-dioxygenase: IDO2, IDO1.
* 5-Hydroxy-N-formylkynurenine => 5-Hydroxykynurenine. 5-Hydroxy-N-formylkynurenine + H2O <=> 5-Hydroxykynurenine + Formate (R04911, EC 3.5.1.9). Catalysed by arylformamidase: AFMID.
* 5-Hydroxykynurenine => 5-Hydroxykynurenamine. 5-Hydroxykynurenamine + CO2 <=> 5-Hydroxykynurenine (R04909, EC 4.1.1.28). Catalysed by aromatic-L-amino-acid/L-tryptophan decarboxylase: DDC.
* 5-Hydroxykynurenamine => 4,6-Dihydroxyquinoline. 5-Hydroxykynurenamine + H2O + Oxygen <=> 4,6-Dihydroxyquinoline + Ammonia + Hydrogen peroxide + H2O (R04908, EC 1.4.3.4). Catalysed by monoamine oxidase: MAOB, MAOA.
* Serotonin => 5-Hydroxyindoleacetaldehyde. Serotonin + H2O + Oxygen <=> 5-Hydroxyindoleacetaldehyde + Ammonia + Hydrogen peroxide (R02908, EC 1.4.3.4). Catalysed by monoamine oxidase: MAOB, MAOA.
* 5-Hydroxyindoleacetaldehyde => 5-Hydroxyindoleacetate. 5-Hydroxyindoleacetaldehyde + NAD+ + H2O <=> 5-Hydroxyindoleacetate + H+ + NADH (R04903, EC 1.2.1.3). Catalysed by aldehyde dehydrogenase (NAD+): ALDH3A2, ALDH2, ALDH1B1; aldehyde dehydrogenase family 9 member A1: ALDH9A1; aldehyde dehydrogenase family 7 member A1: ALDH7A1.
* 5-Hydroxyindoleacetate => 5-Methoxyindoleacetate. S-Adenosyl-L-methionine + 5-Hydroxyindoleacetate <=> S-Adenosyl-L-homocysteine + 5-Methoxyindoleacetate (R04905, EC 2.1.1.4). Catalysed by acetylserotonin O-methyltransferase: ASMT.
* Serotonin => Formyl-5-hydroxykynurenamine. Serotonin + Oxygen <=> Formyl-5-hydroxykynurenamine (R02909, EC 1.13.11.52). Catalysed by indoleamine 2,3-dioxygenase: IDO2, IDO1.
* Serotonin => N-Methylserotonin. S-Adenosyl-L-methionine + Serotonin <=> S-Adenosyl-L-homocysteine + N-Methylserotonin (R02910, EC 2.1.1.49). Catalysed by methyltransferase: INMT (110142474).
* Melatonin => Formyl-N-acetyl-5-methoxykynurenamine. Melatonin + Oxygen <=> Formyl-N-acetyl-5-methoxykynurenamine (R03628, EC 1.13.11.52). Catalysed by indoleamine 2,3-dioxygenase: IDO2, IDO1.
* Melatonin => 6-Hydroxymelatonin. Melatonin + [Reduced NADPH---hemoprotein reductase] + Oxygen <=> 6-Hydroxymelatonin + [Oxidized NADPH---hemoprotein reductase] + H2O (R03629, EC 1.14.14.1). Catalysed by cytochrome P450 family 1 subfamily A1: CYP1A1 (110124878); cytochrome P450 family 1 subfamily A2: CYP1A2 (110124903); cytochrome P450 family 1 subfamily B1: CYP1B1 (110127528).
* Tryptamine => Indole-3-acetaldehyde. Tryptamine + H2O + Oxygen <=> Indole-3-acetaldehyde + Ammonia + Hydrogen peroxide (R02173, EC 1.4.3.22, 1.4.3.4). Catalysed by monoamine oxidase: MAOB, MAOA; diamine oxidase: AOC1 (110142584).
* Tryptamine => N-Methyltryptamine. S-Adenosyl-L-methionine + Tryptamine <=> S-Adenosyl-L-homocysteine + N-Methyltryptamine (R02174, EC 2.1.1.49). Catalysed by methyltransferase: INMT.

This pathway is Tryptophan metabolism - Odocoileus virginianus (white-tailed deer).
KEGG pathway ovr00380
Class: Metabolism > Amino acid metabolism

[Modules complete in this genome]
* Melatonin biosynthesis, animals, tryptophan => serotonin => melatonin (M00037)
* Tryptophan metabolism, tryptophan => kynurenine => 2-aminomuconate (M00038)
* NAD biosynthesis, tryptophan => quinolinate => NAD (M00912)
